# CNTN5
Organism: Callithrix jacchus

Ligands in cell-cell communication lists:
APLP1: listed by ConnectomeDB2025; inferred from the human pair; PMID 34958801
APLP2: listed by ConnectomeDB2025; inferred from the human pair; PMID 34958801
APP: listed by ConnectomeDB2025; inferred from the human pair; PMID 34958801
PTPRG: listed by ConnectomeDB2025; inferred from the human pair; PMID 20133774